A KEGG organism pathway
Organism: Svornostia abyssi (Prokaryotes > Bacteria > Actinomycetota > Svornostia)
Derived from the reference map by orthology, which does not show that the pathway is active here.

## Reactions
Acetyl-CoA => Malonyl-CoA. ATP + Acetyl-CoA + HCO3- <=> ADP + Orthophosphate + Malonyl-CoA (R00742, EC 6.4.1.2). Catalysed by acetyl-CoA/propionyl-CoA/long-chain acyl-CoA carboxylase, biotin carboxylase, biotin carboxyl carrier protein: LRS13_01230.
Malonyl-CoA + Acyl-carrier protein => Malonyl-[acyl-carrier protein]. Malonyl-CoA + Acyl-carrier protein <=> CoA + Malonyl-[acyl-carrier protein] (R01626, EC 2.3.1.39). Catalysed by [acyl-carrier-protein] S-malonyltransferase: LRS13_05895, LRS13_06680, LRS13_07390.
Long-chain trans-2-enoyl-[acyl-carrier protein] => Long-chain acyl-[acyl-carrier protein]. Long-chain acyl-[acyl-carrier protein] + NAD+ <=> Long-chain trans-2-enoyl-[acyl-carrier protein] + NADH + H+ (R13261, EC 1.3.1.118). Catalysed by meromycolic acid enoyl-[acyl-carrier protein] reductase: fabI (LRS13_05865), fabI (LRS13_06710), fabI (LRS13_11585).
Very-long-chain trans-2-enoyl-[acyl-carrier protein] => Very-long-chain acyl-[acyl-carrier protein]. Very-long-chain acyl-[acyl-carrier protein] + NAD+ <=> Very-long-chain trans-2-enoyl-[acyl-carrier protein] + NADH + H+ (R13265, EC 1.3.1.118). Catalysed by meromycolic acid enoyl-[acyl-carrier protein] reductase: fabI.
Ultra-long-chain mono-unsaturated trans-2-enoyl-[acyl-carrier protein] => Ultra-long-chain mono-unsaturated acyl-[acyl-carrier protein]. Ultra-long-chain mono-unsaturated acyl-[acyl-carrier protein] + NAD+ <=> Ultra-long-chain mono-unsaturated trans-2-enoyl-[acyl-carrier protein] + NADH + H+ (R13269, EC 1.3.1.118). Catalysed by meromycolic acid enoyl-[acyl-carrier protein] reductase: fabI.
Ultra-long-chain di-unsaturated trans-2-enoyl-[acyl-carrier protein] => Ultra-long-chain di-unsaturated acyl-[acyl-carrier protein]. Ultra-long-chain di-unsaturated acyl-[acyl-carrier protein] + NAD+ <=> Ultra-long-chain di-unsaturated trans-2-enoyl-[acyl-carrier protein] + NADH + H+ (R13273, EC 1.3.1.118). Catalysed by meromycolic acid enoyl-[acyl-carrier protein] reductase: fabI.
Very-long-chain acyl-CoA => Very-long-chain alpha-carboxyacyl-CoA. ATP + Very-long-chain acyl-CoA + HCO3- <=> ADP + Orthophosphate + Very-long-chain alpha-carboxyacyl-CoA (R13256, EC 6.4.1.-). Catalysed by acetyl-CoA/propionyl-CoA/long-chain acyl-CoA carboxylase, biotin carboxylase, biotin carboxyl carrier protein: LRS13_01230.
Apo-[acyl-carrier protein] => Acyl-carrier protein. CoA + Apo-[acyl-carrier protein] <=> Adenosine 3',5'-bisphosphate + Acyl-carrier protein (R01625, EC 2.7.8.7). Catalysed by holo-[acyl-carrier protein] synthase: LRS13_18875, LRS13_21130.

## Other genes on the map
LRS13_05880: phosphopantetheine-binding protein [K02078]
LRS13_06690: phosphopantetheine-binding protein [K02078]
LRS13_07385: phosphopantetheine-binding protein [K02078]
acpP (LRS13_15545): acyl carrier protein [K02078]
LRS13_18650: acyl carrier protein [K02078]

The pathway described above: Mycolic acid biosynthesis - Svornostia abyssi
KEGG pathway pbaj00074
Class: Metabolism > Lipid metabolism

Mycolic acids are alpha-alkyl, beta-hydroxy long-chain fatty acids, which are essential components of the cell walls of mycobacteria and related bacteria such as Nocardia and Rhodococcus. The structures of mycolic acids are composed of a meromycolic chain and an alpha-branch. Functional groups and carbon chain lengths vary depending on the genus, species and strain levels of bacteria. Corynebacteria also synthesize mycolic acids, called corynomycolic acids, which are shorter and less modified than mycobacterial mycolic acids. In mycobacteria, the biosynthetic pathway starts with de novo synthesis and elongation of fatty acids by FAS I and FAS II, respectively. FAS II products undergo further elongation, desaturation and modification to produce meromycolic acids, while carboxylation of very-long-chain acyl-CoA further elongated by FAS I yields carboxyacyl-CoA (alpha-branch). Mycolic beta-ketoester formed by condensation of the activated meromycolic chain and the carboxylated acyl chain, upon reduction, leads to the mature mycolate, TMM (trehalose monomycolate). Mycolyltransferase (Ag85) then catalyzes the transfer of a mycolate from TMM to the cell wall arabinogalactan and to other TMMs to form mAGP and TDM (trehalose dimycolate), respectively.
